Organism: Agrococcus pavilionensis RW1. Proteins placed by automatic annotation (unreviewed entries).

Sub-pathway: thiamine diphosphate from thiamine phosphate
Step 1 of 1: thiamine-phosphate kinase (EC 2.7.4.16). Genes: thiL (L332_04030, U1LNR7)
  thiamine phosphate + ATP = thiamine diphosphate + ADP [RHEA:15913]

Pathway: thiamine diphosphate biosynthesis (cofactor biosynthesis) in Agrococcus pavilionensis RW1.
